CDP-diacylglycerol biosynthesis in Desulfosporosinus fructosivorans

Class: Phospholipid metabolism. Proteins placed by automatic annotation (unreviewed entries).

Sub-pathway: CDP-diacylglycerol from sn-glycerol 3-phosphate
Step 3 of 3: phosphatidate cytidylyltransferase (EC 2.7.7.41). Genes: E4K67_26050 (A0A4Z0R110)
  a 1,2-diacyl-sn-glycero-3-phosphate + CTP + H(+) = a CDP-1,2-diacyl-sn-glycerol + diphosphate [RHEA:16229]
